# Pyruvate metabolism - Sanguibacter keddieii
KEGG pathway ske00620
Organism: Sanguibacter keddieii (Prokaryotes > Bacteria > Actinomycetota > Sanguibacter)
The steps and any description are KEGG's general ones. This genome's genes are matched to them by orthology.
Class: Metabolism > Carbohydrate metabolism

## Pyruvate oxidation, pyruvate => acetyl-CoA (module M00307, complete in this genome)
1. Pyruvate + Thiamin diphosphate => 2-(alpha-Hydroxyethyl)thiamine diphosphate. Pyruvate + Thiamin diphosphate <=> 2-(alpha-Hydroxyethyl)thiamine diphosphate + CO2 (R00014, EC 1.2.4.1). Catalysed by pyruvate dehydrogenase E1 component subunit alpha: Sked_18830; pyruvate dehydrogenase E1 component subunit beta: Sked_18840; pyruvate dehydrogenase E1 component: Sked_14140.
2. 2-(alpha-Hydroxyethyl)thiamine diphosphate + Enzyme N6-(lipoyl)lysine <=> [Dihydrolipoyllysine-residue acetyltransferase] S-acetyldihydrolipoyllysine + Thiamin diphosphate (R03270, EC 1.2.4.1). Catalysed by pyruvate dehydrogenase E1 component subunit alpha: Sked_18830; pyruvate dehydrogenase E1 component subunit beta: Sked_18840; pyruvate dehydrogenase E1 component: Sked_14140.
3. [Dihydrolipoyllysine-residue acetyltransferase] S-acetyldihydrolipoyllysine <=> Acetyl-CoA + Enzyme N6-(dihydrolipoyl)lysine. Acetyl-CoA + Enzyme N6-(dihydrolipoyl)lysine <=> CoA + [Dihydrolipoyllysine-residue acetyltransferase] S-acetyldihydrolipoyllysine (R02569, EC 2.3.1.12). Catalysed by pyruvate dehydrogenase E2 component (dihydrolipoyllysine-residue acetyltransferase): Sked_18850, Sked_15460.
Alternative to steps 1-3: Pyruvate => Acetyl-CoA. Pyruvate + CoA + NAD+ <=> Acetyl-CoA + CO2 + NADH + H+ (R00209, EC 1.2.1.104). Catalysed by pyruvate dehydrogenase E1 component subunit alpha: Sked_18830; pyruvate dehydrogenase E1 component subunit beta: Sked_18840; pyruvate dehydrogenase E1 component: Sked_14140; dihydrolipoyl dehydrogenase: Sked_15470; pyruvate dehydrogenase E2 component (dihydrolipoyllysine-residue acetyltransferase): Sked_18850, Sked_15460.
4. Enzyme N6-(dihydrolipoyl)lysine <=> Enzyme N6-(lipoyl)lysine. Enzyme N6-(dihydrolipoyl)lysine + NAD+ <=> Enzyme N6-(lipoyl)lysine + NADH + H+ (R07618, EC 1.8.1.4). Catalysed by dihydrolipoyl dehydrogenase: Sked_15470.

## Phosphate acetyltransferase-acetate kinase pathway, acetyl-CoA => acetate (module M00579, complete in this genome)
1. Acetyl-CoA <=> Acetyl phosphate. Acetyl-CoA + Orthophosphate <=> CoA + Acetyl phosphate (R00230, EC 2.3.1.8). Catalysed by phosphate acetyltransferase: Sked_28500.
2. Acetyl phosphate <=> Acetate. ATP + Acetate <=> ADP + Acetyl phosphate (R00315, EC 2.7.2.1). Catalysed by acetate kinase: Sked_28510.

## CAM (Crassulacean acid metabolism), dark (module M00168, complete in this genome)
1. Phosphoenolpyruvate + CO2 => Oxaloacetate. Orthophosphate + Oxaloacetate <=> H2O + Phosphoenolpyruvate + CO2 (R00345, EC 4.1.1.31). Catalysed by phosphoenolpyruvate carboxylase: Sked_30020.
2. Oxaloacetate <=> (S)-Malate. (S)-Malate + NAD+ <=> Oxaloacetate + NADH + H+ (R00342, EC 1.1.1.37). Catalysed by malate dehydrogenase: Sked_28070.

## Further reactions
Phosphoenolpyruvate => Pyruvate. ATP + Pyruvate <=> ADP + Phosphoenolpyruvate (R00200, EC 2.7.1.40). Catalysed by pyruvate kinase: Sked_20690.
Acetyl-CoA + Formate <=> Pyruvate. Acetyl-CoA + Formate <=> CoA + Pyruvate (R00212, EC 2.3.1.54). Catalysed by formate C-acetyltransferase: Sked_16330.
Acetate <=> Acetyl adenylate. ATP + Acetate <=> Diphosphate + Acetyl adenylate (R00316, EC 6.2.1.1). Catalysed by acetyl-CoA synthetase: Sked_19340, Sked_33450.
Acetyl adenylate <=> Acetyl-CoA. Acetyl adenylate + CoA <=> AMP + Acetyl-CoA (R00236, EC 6.2.1.1). Catalysed by acetyl-CoA synthetase: Sked_19340, Sked_33450.
Acetyl-CoA => Acetoacetyl-CoA. 2 Acetyl-CoA <=> CoA + Acetoacetyl-CoA (R00238, EC 2.3.1.9). Catalysed by acetyl-CoA C-acetyltransferase: Sked_34950.
(S)-Malate <=> Pyruvate. (S)-Malate + NAD+ <=> Pyruvate + CO2 + NADH + H+ (R00214, EC 1.1.1.38). Catalysed by malate dehydrogenase (oxaloacetate-decarboxylating): Sked_33400.
Pyruvate => Oxaloacetate. ATP + Pyruvate + HCO3- <=> ADP + Orthophosphate + Oxaloacetate (R00344, EC 6.4.1.1). Catalysed by pyruvate carboxylase: Sked_18300.
Pyruvate => Acetate. Pyruvate + Ubiquinone + H2O <=> Acetate + Ubiquinol + CO2 (R03145, EC 1.2.5.1). Catalysed by pyruvate dehydrogenase (quinone): Sked_01410.
Acetyl-CoA => Malonyl-CoA. ATP + Acetyl-CoA + HCO3- <=> ADP + Orthophosphate + Malonyl-CoA (R00742, EC 6.4.1.2). Catalysed by acetyl-CoA/propionyl-CoA/long-chain acyl-CoA carboxylase, biotin carboxylase, biotin carboxyl carrier protein: Sked_25500.
Acetyl-CoA => alpha-Isopropylmalate. alpha-Isopropylmalate + CoA <=> Acetyl-CoA + 3-Methyl-2-oxobutanoic acid + H2O (R01213, EC 2.3.3.13). Catalysed by 2-isopropylmalate synthase: Sked_10800, Sked_13540.
Phosphoenolpyruvate => Pyruvate. Nucleoside triphosphate + Pyruvate <=> NDP + Phosphoenolpyruvate (R02320, EC 2.7.1.40). Catalysed by pyruvate kinase: Sked_20690.
Oxaloacetate <=> Phosphoenolpyruvate. GTP + Oxaloacetate <=> GDP + Phosphoenolpyruvate + CO2 (R00431, EC 4.1.1.32). Catalysed by phosphoenolpyruvate carboxykinase (GTP): Sked_06760.
Oxaloacetate <=> Phosphoenolpyruvate. ITP + Oxaloacetate <=> IDP + Phosphoenolpyruvate + CO2 (R00726, EC 4.1.1.32). Catalysed by phosphoenolpyruvate carboxykinase (GTP): Sked_06760.
(S)-Malate <=> Fumarate. (S)-Malate <=> Fumarate + H2O (R01082, EC 4.2.1.2). Catalysed by fumarate hydratase, class II: Sked_26470.
(S)-Malate <=> Oxaloacetate. (S)-Malate + FAD <=> Oxaloacetate + FADH2 (R01257, EC 1.1.5.4). Catalysed by malate dehydrogenase (quinone): Sked_13020.
(S)-Lactate <=> Pyruvate. (S)-Lactate + NAD+ <=> Pyruvate + NADH + H+ (R00703, EC 1.1.1.27). Catalysed by L-lactate dehydrogenase: Sked_23050.
Ethanol <=> Acetaldehyde. Ethanol + NADP+ <=> Acetaldehyde + NADPH + H+ (R00746, EC 1.1.1.2). Catalysed by alcohol dehydrogenase (NADP+): Sked_19290.
Acetaldehyde <=> Acetyl-CoA. Acetaldehyde + CoA + NAD+ <=> Acetyl-CoA + NADH + H+ (R00228, EC 1.2.1.10). Catalysed by acetaldehyde dehydrogenase / alcohol dehydrogenase: Sked_09620.
Acetaldehyde <=> Acetate. Acetaldehyde + NADP+ + H2O <=> Acetate + NADPH + H+ (R00711, EC 1.2.1.-). Catalysed by aldehyde dehydrogenase: Sked_13410.
Ethanol <=> Acetaldehyde. Ethanol + NAD+ <=> Acetaldehyde + NADH + H+ (R00754, EC 1.1.1.1). Catalysed by acetaldehyde dehydrogenase / alcohol dehydrogenase: Sked_09620; alcohol dehydrogenase, propanol-preferring: Sked_00450.

## Compounds on the reference map, across all species
Pyruvate; Acetyl-CoA; Acetate; Oxaloacetate; Succinate; Formate; Thiamin diphosphate; Phosphoenolpyruvate; Malonyl-CoA; Acetaldehyde; Fumarate; (S)-Malate; (S)-Lactate; Acetyl phosphate; (R)-Lactate; Acetoacetyl-CoA; (S)-Lactaldehyde; Ethanol; Methylglyoxal; (R)-Lactaldehyde; (R)-2-Hydroxybutane-1,2,4-tricarboxylate; (R)-2-Ethylmalate; alpha-Isopropylmalate; Acetylenedicarboxylate; (R)-S-Lactoylglutathione; 2-Hydroxyethylenedicarboxylate; 2-(alpha-Hydroxyethyl)thiamine diphosphate; Acetyl adenylate; 2-Propylmalate; Enzyme N6-(lipoyl)lysine; Enzyme N6-(dihydrolipoyl)lysine; [Dihydrolipoyllysine-residue acetyltransferase] S-acetyldihydrolipoyllysine

## Modules complete in this genome
Phosphate acetyltransferase-acetate kinase pathway, acetyl-CoA => acetate (M00579)
CAM (Crassulacean acid metabolism), dark (M00168)
Pyruvate oxidation, pyruvate => acetyl-CoA (M00307)

## Related pathways
Glycolysis / Gluconeogenesis; Citrate cycle (TCA cycle); Fatty acid biosynthesis; Alanine, aspartate and glutamate metabolism; Glycine, serine and threonine metabolism; Valine, leucine and isoleucine biosynthesis; Lysine biosynthesis; Glyoxylate and dicarboxylate metabolism; Propanoate metabolism; Butanoate metabolism; Nicotinate and nicotinamide metabolism
